Organism: Shewanella loihica PV-4. Proteins placed by automatic annotation (unreviewed entries).

Member: glucose-1-phosphate adenylyltransferase (EC 2.7.7.27). Genes: glgC (Shew_1171, A3QC43)
  alpha-D-glucose 1-phosphate + ATP + H(+) = ADP-alpha-D-glucose + diphosphate [RHEA:12120]
Other members. Genes: glgB (Shew_1168, A3QC40)

Pathway: glycogen biosynthesis (glycan biosynthesis) in Shewanella loihica PV-4.
